# Type II diabetes mellitus - Phocoena phocoena (harbor porpoise)
KEGG pathway pphc04930
Organism: Phocoena phocoena (harbor porpoise) (Eukaryotes > Animals > Mammals > Artiodactyla)
Derived from the reference map by orthology, which does not show that the pathway is active here.
Only part of this genome's gene assignments is listed here.
Class: Human Diseases > Endocrine and metabolic disease

[Interactions and regulation (reference wiring, genes placed by orthology)]
  ADIPOQ acts indirectly on SLC2A4.
  INS activates INSR.
  INSR activates IRS1 and IRS1 group (IRS1, IRS2, IRS4, 136134682 [IRS3]).
  INSR acts indirectly on MAPK1/MAPK3.
  IRS1 group activates PIK3CB group (PIK3CB, PIK3CA, PIK3CD, PIK3R1, PIK3R2, PIK3R3).
  PIK3CB group acts indirectly on SLC2A4, MTOR and PRKCZ.
  PRKCZ inhibits IRS1 group by phosphorylation.
  MTOR inhibits IRS1 group by phosphorylation.
  IRS1 activates PIK3CB group.
  MAPK1/MAPK3 acts indirectly on IRS1 group.
  TNF acts indirectly on IKBKB, MAPK9/MAPK10/MAPK8 and MTOR.
  MAPK9/MAPK10/MAPK8 inhibits IRS1 group by phosphorylation.
  MAPK9/MAPK10/MAPK8 is linked to Fatty acid (relation type not given).
  IKBKB inhibits IRS1 group by phosphorylation.
  IKBKB is linked to Fatty acid (relation type not given).
  SOCS1 group (SOCS1, SOCS2, SOCS3, SOCS4) inhibits IRS1 group and INSR.
  PRKCE/PRKCD inhibits IRS1 group by phosphorylation.
  PRKCE/PRKCD is linked to D-Glucose (relation type not given).
  PDX1 induces expression of INS.
  ABCC8 is linked to ATP (relation type not given).
  ABCC8 acts indirectly on CACNA1A group (CACNA1A, CACNA1B, CACNA1C, CACNA1D, CACNA1E, CACNA1G).
  CACNA1A group is linked to INS via Calcium cation.
  KCNJ11 is linked to ATP and Potassium cation (relation type not given).
  KCNJ11 acts indirectly on CACNA1A group.
  MAFA induces expression of INS.
  SLC2A2 is linked to D-Glucose (relation type not given).
  HK3 group (HK3, HK2, HKDC1, HK1, GCK) is linked to D-Glucose (relation type not given).
  HK3 group acts indirectly on PKM/PKLR.
  PKM/PKLR is linked to Pyruvate (relation type not given).

[Genes]
  HK3 (136121465): hexokinase [K00844; EC 2.7.1.1]
  HK2 (136133864): hexokinase [K00844; EC 2.7.1.1]
  HKDC1 (136136466): hexokinase [K00844; EC 2.7.1.1]
  HK1 (136136467): hexokinase [K00844; EC 2.7.1.1]
  PKM (136118165): pyruvate kinase [K00873; EC 2.7.1.40]
  PIK3CB (136121894): phosphatidylinositol-4,5-bisphosphate 3-kinase catalytic subunit alpha/beta/delta [K00922; EC 2.7.1.153]
  PIK3CA (136122218): phosphatidylinositol-4,5-bisphosphate 3-kinase catalytic subunit alpha/beta/delta [K00922; EC 2.7.1.153]
  PIK3CD (136137001): phosphatidylinositol-4,5-bisphosphate 3-kinase catalytic subunit alpha/beta/delta [K00922; EC 2.7.1.153]
  PIK3R1 (136120986): phosphoinositide-3-kinase regulatory subunit alpha/beta/delta [K02649]
  PIK3R2 (136121133): phosphoinositide-3-kinase regulatory subunit alpha/beta/delta [K02649]
  PIK3R3 (136139988): phosphoinositide-3-kinase regulatory subunit alpha/beta/delta [K02649]
  TNF (136130037): (RefSeq) tumor necrosis factor [K03156]
  CACNA1A (136120895): voltage-dependent calcium channel P/Q type alpha-1A [K04344]
  MAPK1 (136133325): mitogen-activated protein kinase 1/3 [K04371; EC 2.7.11.24]
  MAPK3 (136134400): mitogen-activated protein kinase 1/3 [K04371; EC 2.7.11.24]
  MAPK9 (136120654): mitogen-activated protein kinase 8/9/10 (c-Jun N-terminal kinase) [K04440; EC 2.7.11.24]
  MAPK10 (136123458): mitogen-activated protein kinase 8/9/10 (c-Jun N-terminal kinase) [K04440; EC 2.7.11.24]
  MAPK8 (136136253): mitogen-activated protein kinase 8/9/10 (c-Jun N-terminal kinase) [K04440; EC 2.7.11.24]
  INS (136126649): (RefSeq) insulin [K04526]
  INSR (136120993): insulin receptor [K04527; EC 2.7.10.1]
  SOCS1 (136135233): suppressor of cytokine signaling 1 [K04694]
  SOCS2 (136130701): suppressor of cytokine signaling 2 [K04695]
  SOCS3 (136138554): suppressor of cytokine signaling 3 [K04696]
  SOCS4 (136119068): suppressor of cytokine signaling 4 [K04697]
  CACNA1B (136124518): voltage-dependent calcium channel N type alpha-1B [K04849]
  CACNA1C (136131486): voltage-dependent calcium channel L type alpha-1C [K04850]
  CACNA1D (136129269): voltage-dependent calcium channel L type alpha-1D [K04851]
  CACNA1E (136133163): voltage-dependent calcium channel R type alpha-1E [K04852]
  CACNA1G (136138632): voltage-dependent calcium channel T type alpha-1G [K04854]
  KCNJ11 (136126785): potassium inwardly-rectifying channel subfamily J member 11 [K05004]
  ABCC8 (136126759): ATP-binding cassette subfamily C (CFTR/MRP) member 8 [K05032]
  PRKCD (136129854): novel protein kinase C delta type [K06068; EC 2.7.11.13]
  IRS2 (136137568): insulin receptor substrate 2 [K07187]
  SLC2A4 (136138079): MFS transporter, SP family, solute carrier family 2 (facilitated glucose transporter), member 4 [K07191]
  MTOR (136123072): serine/threonine-protein kinase mTOR [K07203; EC 2.7.11.1]
  IKBKB (136141826): inhibitor of nuclear factor kappa-B kinase subunit beta [K07209; EC 2.7.11.10]
  ADIPOQ (136122198): (RefSeq) adiponectin [K07296]
  SLC2A2 (136122875): MFS transporter, SP family, solute carrier family 2 (facilitated glucose transporter), member 2 [K07593]
  PDX1 (136137664): insulin promoter factor 1 [K07594]
  MAFA (136137046): transcription factor MAFA [K07595]
  PKLR (136138904): pyruvate kinase isozymes R/L [K12406; EC 2.7.1.40]
  GCK (136128127): glucokinase [K12407; EC 2.7.1.2]
  IRS1 (136125863): insulin receptor substrate 1 [K16172]
  136134682: insulin receptor substrate 3 [K17445]
  IRS4 (136143078): insulin receptor substrate 4 [K17446]
  PRKCE (136133908): novel protein kinase C epsilon type [K18050; EC 2.7.11.13]
  PRKCZ (136135608): atypical protein kinase C zeta type [K18952; EC 2.7.11.13]
